Asparagine degradation I

Organism: Aegilops umbellulata
Source: Plant Reactome R-AUM-1119393; GO: obsolete L-asparagine catabolic process via L-aspartate (GO:0033345)

Inferred computationally, by protein orthology, from the curated rice pathway; names of forms and residue numbers follow that pathway's proteins.

Part of: Amino acid catabolism

Steps in order:

Reaction 1: Asparaginase
Equation: H2O + L-Asn -> L-Asp + NH3
Takes place in: cytosol
Catalyst: asparaginase, asparaginase activity (EC 3.5.1.1)
Where:
  L-Asn = L-asparagine zwitterion
  L-Asp = L-aspartate(1-)
  asparaginase = any of AeUmb.TA1851.r1.6UG0039370, AeUmb.TA1851.r1.2UG0027340, Homologues of asparaginase (LOC_Os04g55710)
  Homologues of asparaginase (LOC_Os04g55710) = any of AeUmb.TA1851.r1.6UG0040820, AeUmb.TA1851.r1.2UG0036800, AeUmb.TA1851.r1.2UG0036810, AeUmb.TA1851.r1.2UG0036790
Followed by: step 2
Leads on, in another pathway, to: Aspartate aminotransferase (in Aspartate biosynthesis I); Conversion of L-Glu to L-Asp (in Asparagine biosynthesis)

Reaction 2: Aspartate aminotransferase
Equation: L-Asp + 2OG -> L-Glu + OA
Takes place in: cytosol
Where:
  2OG = 2-oxoglutarate(2-)
  L-Glu = L-glutamate(1-)
  OA = oxaloacetate(2-)

Genes (6): AeUmb.TA1851.r1.2UG0027340, AeUmb.TA1851.r1.2UG0036790, AeUmb.TA1851.r1.2UG0036800, AeUmb.TA1851.r1.2UG0036810, AeUmb.TA1851.r1.6UG0039370, AeUmb.TA1851.r1.6UG0040820